Protein lipoylation via exogenous pathway in Sediminibacillus halophilus

Class: Protein modification. Proteins placed by automatic annotation (unreviewed entries).

Sub-pathway: protein N(6)-(lipoyl)lysine from lipoate
Step 1 of 2: lipoate--protein ligase (EC 6.3.1.20). Genes: SAMN05216244_1488 (A0A1G9PLZ5)
  L-lysyl-[lipoyl-carrier protein] + (R)-lipoate + ATP = N(6)-[(R)-lipoyl]-L-lysyl-[lipoyl-carrier protein] + AMP + diphosphate + H(+) [RHEA:49288]
